Riboflavin/FAD biosynthesis in Atribacter laminatus RT761

Genome GCF_015775515.1 (Other_Bacteria); 3 of 12 orthologous groups present.

- ArfB, 2-amino-5-formylamino-6-ribosylaminopyrimidin-4-one 5'-monophosphate deformylase (COG1402; EC 3.5.1.102): RT761_RS02200 (WP_218112459.1, 253 aa), RT761_RS11770 (WP_218111614.1, 276 aa)
- RibD2, 5-amino-6-(5-phosphoribosylamino)uracil reductase (COG1985; EC 1.1.1.193): RT761_RS09160 (WP_218111121.1, 222 aa)
- RibF1, FAD synthase (COG0196; EC 2.7.7.2): RT761_RS12435 (WP_218111740.1, 312 aa)
Not found in this genome: ribA (COG0807), gch3 (COG2429), RibD1 (COG0117), RibB (COG0108), RibE (COG0054), RibC (COG0307), RibCA (COG1731), RifK (COG1339), RibL (COG0615)
